Organism: Glycine max
Source: MapMan bin assignment (MapMan store resource 533)

Genes assigned to this bin (2):
- LOC100794289 (50S ribosomal protein L3-2, mitochondrial)
- LOC100775496 (50S ribosomal protein L3-2, mitochondrial)

MapMan bin: Protein biosynthesis > organelle machinery > mitochondrial ribosome biogenesis > large ribosomal subunit proteome > component uL3m
Identifier: 17.6.1.2.3
Parent bin: Protein biosynthesis > organelle machinery > mitochondrial ribosome biogenesis > large ribosomal subunit proteome
